(R)-pantothenate biosynthesis in Pseudokineococcus marinus

Class: Cofactor biosynthesis. Proteins placed by automatic annotation (unreviewed entries).

Sub-pathway: (R)-pantoate from 3-methyl-2-oxobutanoate
Step 1 of 2: 3-methyl-2-oxobutanoate hydroxymethyltransferase (EC 2.1.2.11). Genes: panB (HLB09_09005, A0A849BQG0)
  (6R)-5,10-methylene-5,6,7,8-tetrahydrofolate + 3-methyl-2-oxobutanoate + H2O = 2-dehydropantoate + (6S)-5,6,7,8-tetrahydrofolate [RHEA:11824]

Sub-pathway: beta-alanine from L-aspartate
Step 1 of 1: aspartate 1-decarboxylase (EC 4.1.1.11). Genes: panD (HLB09_16240, A0A849BUI5)
  L-aspartate + H(+) = beta-alanine + CO2 [RHEA:19497]

Sub-pathway: (R)-pantothenate from (R)-pantoate and beta-alanine
Step 1 of 1: pantoate--beta-alanine ligase (AMP-forming) (EC 6.3.2.1). Genes: panC (HLB09_14805, A0A849BVB2)
  (R)-pantoate + beta-alanine + ATP = (R)-pantothenate + AMP + diphosphate + H(+) [RHEA:10912]
